# Vancomycin resistance - Mammaliicoccus lentus
KEGG pathway mlen01502
Organism: Mammaliicoccus lentus (Prokaryotes > Bacteria > Bacilli > Mammaliicoccus)
The steps and any description are KEGG's general ones. This genome's genes are matched to them by orthology.
Class: Human Diseases > Drug resistance: antimicrobial

## Genes
* H3V22_00285: phospho-N-acetylmuramoyl-pentapeptide-transferase [K01000; EC 2.7.8.13]
* alr (H3V22_01980): alanine racemase [K01775; EC 5.1.1.1]
* alr (H3V22_05340): alanine racemase [K01775; EC 5.1.1.1]
* H3V22_05380: D-alanine--D-alanine ligase [K01921; EC 6.3.2.4]
* H3V22_05375: UDP-N-acetylmuramoyl-tripeptide--D-alanyl-D-alanine ligase [K01929; EC 6.3.2.10]
* H3V22_02070: undecaprenyldiphospho-muramoylpentapeptide beta-N-acetylglucosaminyltransferase [K02563; EC 2.4.1.227]
* H3V22_04845: M15 family metallopeptidase [K07260; EC 3.4.17.14]
